CMP-3-deoxy-D-manno-octulosonate biosynthesis in Stenotrophomonas terrae

Class: Nucleotide-sugar biosynthesis. Proteins placed by automatic annotation (unreviewed entries).

Sub-pathway: CMP-3-deoxy-D-manno-octulosonate from 3-deoxy-D-manno-octulosonate and CTP
Step 1 of 1: 3-deoxy-manno-octulosonate cytidylyltransferase (EC 2.7.7.38). Genes: kdsB (ABB27_02710, A0A0R0D370)
  3-deoxy-alpha-D-manno-oct-2-ulosonate + CTP = CMP-3-deoxy-beta-D-manno-octulosonate + diphosphate [RHEA:23448]
